Organism: Phyllostachys edulis
Source: MapMan bin assignment (PLAZA 5.0)

Genes assigned to this bin (5):
PH02Gene08925, PH02Gene08940, PH02Gene08943, PH02Gene21314, PH02Gene29363

MapMan bin: Protein modification > phosphorylation > CAMK protein kinase superfamily > SNF1-related SnRK1 kinase complex > regulatory subunit betagamma
Identifier: 18.4.5.1.4
Parent bin: Protein modification > phosphorylation > CAMK protein kinase superfamily > SNF1-related SnRK1 kinase complex
